Butanoate metabolism - Stutzerimonas zhaodongensis
KEGG pathway pzd00650
Organism: Stutzerimonas zhaodongensis (Prokaryotes > Bacteria > other Gammaproteobacteria > Stutzerimonas)
Projected from a reference pathway through KEGG orthologs, so not all of it need apply to this organism.
Class: Metabolism > Carbohydrate metabolism

## Ketone body biosynthesis, acetyl-CoA => acetoacetate/3-hydroxybutyrate/acetone (module M00088, partly present)
(1) Acetyl-CoA <=> Acetoacetyl-CoA. 2 Acetyl-CoA <=> CoA + Acetoacetyl-CoA (R00238, EC 2.3.1.9). Catalysed by acetyl-CoA C-acetyltransferase: KQ248_14475, KQ248_14755, KQ248_15005, KQ248_21435.
(2) Acetoacetyl-CoA + Acetyl-CoA => (S)-3-Hydroxy-3-methylglutaryl-CoA. Reaction R01978. No gene is listed for this step.
(3) (S)-3-Hydroxy-3-methylglutaryl-CoA => Acetoacetate + Acetyl-CoA. (S)-3-Hydroxy-3-methylglutaryl-CoA <=> Acetyl-CoA + Acetoacetate (R01360, EC 4.1.3.4). Catalysed by hydroxymethylglutaryl-CoA lyase: KQ248_14915.
(4) Acetoacetate <=> (R)-3-Hydroxybutanoate. (R)-3-Hydroxybutanoate + NAD+ <=> Acetoacetate + NADH + H+ (R01361, EC 1.1.1.30). Catalysed by 3-hydroxybutyrate dehydrogenase: KQ248_14870.
(5) From the product of step 3: Acetoacetate => Acetone. Reaction R01366. No gene is listed for this step.

## Further reactions
* 4-Aminobutanoate <=> Succinate semialdehyde. 4-Aminobutanoate + 2-Oxoglutarate <=> Succinate semialdehyde + L-Glutamate (R01648, EC 2.6.1.19). Catalysed by 5-aminovalerate/4-aminobutyrate aminotransferase: gabT (KQ248_01095).
* Succinate semialdehyde => Succinate. Succinate semialdehyde + NAD+ + H2O <=> Succinate + NADH + H+ (R00713, EC 1.2.1.16). Catalysed by succinate-semialdehyde dehydrogenase / glutarate-semialdehyde dehydrogenase: gabD (KQ248_01100), gabD (KQ248_05020), gabD (KQ248_13705).
* Succinate semialdehyde => Succinate. Succinate semialdehyde + NADP+ + H2O <=> Succinate + NADPH + H+ (R00714, EC 1.2.1.16, 1.2.1.79). Catalysed by succinate-semialdehyde dehydrogenase / glutarate-semialdehyde dehydrogenase: gabD.
* Acetoacetate <=> Acetoacetyl-CoA. Succinyl-CoA + Acetoacetate <=> Succinate + Acetoacetyl-CoA (R00410, EC 2.8.3.5). Catalysed by 3-oxoacid CoA-transferase subunit A: KQ248_14765, KQ248_14910; 3-oxoacid CoA-transferase subunit B: KQ248_14760, KQ248_14905.
* Succinate <=> Fumarate. Quinone + Succinate <=> Hydroquinone + Fumarate (R02164, EC 1.3.5.1). Catalysed by succinate dehydrogenase flavoprotein subunit: sdhA (KQ248_13785); succinate dehydrogenase iron-sulfur subunit: KQ248_13790; succinate dehydrogenase cytochrome b subunit: sdhC (KQ248_13775); succinate dehydrogenase membrane anchor subunit: sdhD (KQ248_13780).
* Pyruvate => (S)-2-Acetolactate. (S)-2-Acetolactate + CO2 <=> 2 Pyruvate (R00226, EC 2.2.1.6). Catalysed by acetolactate synthase I/II/III large subunit: KQ248_10090; acetolactate synthase I/III small subunit: ilvN (KQ248_10095).
* Butanoyl-CoA => Crotonoyl-CoA. Butanoyl-CoA + FAD <=> FADH2 + Crotonoyl-CoA (R01175, EC 1.3.8.1). Catalysed by butyryl-CoA dehydrogenase: KQ248_15010.
* Crotonoyl-CoA <=> (S)-3-Hydroxybutanoyl-CoA. (S)-3-Hydroxybutanoyl-CoA <=> Crotonoyl-CoA + H2O (R03026, EC 4.2.1.17). Catalysed by enoyl-CoA hydratase: KQ248_22525; 3-hydroxyacyl-CoA dehydrogenase / enoyl-CoA hydratase / 3-hydroxybutyryl-CoA epimerase / enoyl-CoA isomerase: fadB (KQ248_18280).
* (S)-3-Hydroxybutanoyl-CoA <=> Acetoacetyl-CoA. (S)-3-Hydroxybutanoyl-CoA + NAD+ <=> Acetoacetyl-CoA + NADH + H+ (R01975, EC 1.1.1.35). Catalysed by 3-hydroxyacyl-CoA dehydrogenase / enoyl-CoA hydratase / 3-hydroxybutyryl-CoA epimerase / enoyl-CoA isomerase: fadB; 3-hydroxyacyl-CoA dehydrogenase: KQ248_05025.
* (S)-3-Hydroxybutanoyl-CoA <=> Acetoacetyl-CoA. (S)-3-Hydroxybutanoyl-CoA + NADP+ <=> Acetoacetyl-CoA + NADPH + H+ (R01976, EC 1.1.1.157). Catalysed by 3-hydroxybutyryl-CoA dehydrogenase: KQ248_01810, KQ248_22520.
* (S)-3-Hydroxybutanoyl-CoA <=> (R)-3-Hydroxybutanoyl-CoA (R03276, EC 5.1.2.3). Catalysed by 3-hydroxyacyl-CoA dehydrogenase / enoyl-CoA hydratase / 3-hydroxybutyryl-CoA epimerase / enoyl-CoA isomerase: fadB.
* (R)-3-Hydroxybutanoyl-CoA <=> Crotonoyl-CoA. (R)-3-Hydroxybutanoyl-CoA <=> Crotonoyl-CoA + H2O (R03027, EC 4.2.1.55). Catalysed by 3-hydroxybutyryl-CoA dehydratase: KQ248_10905.
* 2-Hydroxyglutarate <=> 2-Hydroxyglutaryl-CoA. Acetyl-CoA + 2-Hydroxyglutarate <=> Acetate + 2-Hydroxyglutaryl-CoA (R04000, EC 2.8.3.12). Catalysed by glutaconate CoA-transferase, subunit A: KQ248_14785; glutaconate CoA-transferase, subunit B: KQ248_14790.
* Glutaconyl-1-CoA => Crotonoyl-CoA. Glutaconyl-1-CoA <=> Crotonoyl-CoA + CO2 (R03028, EC 1.3.8.6, 7.2.4.5). Catalysed by carboxybiotin decarboxylase: KQ248_12930.
* Succinyl-CoA <=> Succinate. Succinyl-CoA + Acetate <=> Acetyl-CoA + Succinate (R10343, EC 2.8.3.18). Catalysed by succinyl-CoA:acetate CoA-transferase: KQ248_18895.
